Organism: Sphaerisporangium album. Proteins placed by automatic annotation (unreviewed entries).

Member: purine-nucleoside phosphorylase (EC 2.4.2.1). Genes: DQ384_10790 (A0A367FMT9)
  a purine D-ribonucleoside + phosphate = a purine nucleobase + alpha-D-ribose 1-phosphate [RHEA:19805]
Member: purine-nucleoside phosphorylase (EC 2.4.2.1). Genes: DQ384_25135 (A0A367FE05)
  a purine 2'-deoxy-D-ribonucleoside + phosphate = a purine nucleobase + 2-deoxy-alpha-D-ribose 1-phosphate [RHEA:36431]

Pathway: purine nucleoside salvage (purine metabolism) in Sphaerisporangium album.
